Valine, leucine and isoleucine biosynthesis - Leuconostoc garlicum
KEGG pathway lgc00290
Organism: Leuconostoc garlicum (Prokaryotes > Bacteria > Bacilli > Leuconostoc)
Derived from the reference map by orthology, which does not show that the pathway is active here.
Class: Metabolism > Amino acid metabolism

[Reactions]
- Pyruvate => (S)-2-Acetolactate. (S)-2-Acetolactate + CO2 <=> 2 Pyruvate (R00226, EC 2.2.1.6). Catalysed by acetolactate synthase I/II/III large subunit: A9176_04390.
- 3-Methyl-2-oxobutanoic acid => L-Valine. L-Valine + 2-Oxoglutarate <=> 3-Methyl-2-oxobutanoic acid + L-Glutamate (R01214, EC 2.6.1.42). Catalysed by branched-chain amino acid aminotransferase: A9176_07515.
- 2-Oxobutanoate => (S)-2-Aceto-2-hydroxybutanoate. Pyruvate + 2-Oxobutanoate <=> (S)-2-Aceto-2-hydroxybutanoate + CO2 (R08648, EC 2.2.1.6). Catalysed by acetolactate synthase I/II/III large subunit: A9176_04390.
- (S)-3-Methyl-2-oxopentanoic acid => L-Isoleucine. L-Isoleucine + 2-Oxoglutarate <=> (S)-3-Methyl-2-oxopentanoic acid + L-Glutamate (R02199, EC 2.6.1.42). Catalysed by branched-chain amino acid aminotransferase: A9176_07515.
- L-Leucine <=> 4-Methyl-2-oxopentanoate. L-Leucine + 2-Oxoglutarate <=> 4-Methyl-2-oxopentanoate + L-Glutamate (R01090, EC 2.6.1.42). Catalysed by branched-chain amino acid aminotransferase: A9176_07515.
